Pyrimidine salvage in Blastomonas RAC04

Genome GCF_001713435.1 (Alphaproteobacteria); 4 of 11 orthologous groups present.

- Cdd, Cytidine deaminase (COG0295; EC 3.5.4.5): BSY18_RS11960 (WP_069050744.1, 148 aa)
  (1) cytidine + H2O + H(+) = uridine + NH4(+). (2) 2'-deoxycytidine + H2O + H(+) = 2'-deoxyuridine + NH4(+)
- NrdB, Ribonucleotide reductase beta subunit (COG0208; EC 1.17.4.1): BSY18_RS11140 (WP_054134121.1, 350 aa)
  a 2'-deoxyribonucleoside 5'-diphosphate + [thioredoxin]-disulfide + H2O = a ribonucleoside 5'-diphosphate + [thioredoxin]-dithiol
- NrdA, Ribonucleotide reductase alpha subunit (COG0209; EC 1.17.4.1): BSY18_RS11130 (WP_231683788.1, 619 aa)
  a 2'-deoxyribonucleoside 5'-diphosphate + [thioredoxin]-disulfide + H2O = a ribonucleoside 5'-diphosphate + [thioredoxin]-dithiol
- Tdk, Thymidine kinase (COG1435; EC 2.7.1.21): BSY18_RS11035 (WP_054134139.1, 191 aa)
  thymidine + ATP = dTMP + ADP + H(+)
Not found in this genome: SsnA (COG0402), Upp (COG0035), PyrR (COG2065), Udk (COG0572), DeoA (COG0213), Udp (COG2820), URH1 (COG1957)
